Coenzyme F0 biosynthesis in Microbacterium oryzae

Class: Cofactor biosynthesis. Proteins placed by automatic annotation (unreviewed entries).

Member: 7,8-didemethyl-8-hydroxy-5-deazariboflavin synthase (EC 4.3.1.32). Genes: cofG (D7D94_11955, A0A6I6E318)
  5-amino-5-(4-hydroxybenzyl)-6-(D-ribitylimino)-5,6-dihydrouracil + S-adenosyl-L-methionine = 7,8-didemethyl-8-hydroxy-5-deazariboflavin + 5'-deoxyadenosine + L-methionine + NH4(+) + H(+) [RHEA:55204]
